Pathway: Polycomb repressive complex - Tinamus guttatus (white-throated tinamou)
KEGG pathway tgt03083
Organism: Tinamus guttatus (white-throated tinamou) (Eukaryotes > Animals > Birds > Palaeognathae)
Projected from a reference pathway through KEGG orthologs, so not all of it need apply to this organism.
Only part of this genome's gene assignments is listed here.
Class: Genetic Information Processing > Chromosome

[Genes]
- SKP1 (104572830): S-phase kinase-associated protein 1 [K03094]
- CREBBP (104569768): LOW QUALITY PROTEIN: CREB-binding protein [K04498; EC 2.3.1.48]
- EP300 (104574104): LOW QUALITY PROTEIN: histone acetyltransferase p300 [K04498; EC 2.3.1.48]
- TFDP1 (104567354): transcription factor Dp-1 [K04683]
- HDAC1 (104571058): histone deacetylase 1 [K06067; EC 3.5.1.98]
- HDAC2 (104574266): histone deacetylase 2 [K06067; EC 3.5.1.98]
- UBE2D1 (104567949): ubiquitin-conjugating enzyme E2 D1 [K06689; EC 2.3.2.23]
- UBE2D3 (104570077): ubiquitin-conjugating enzyme E2 D3 [K06689; EC 2.3.2.23]
- UBE2D2 (104573073): ubiquitin-conjugating enzyme E2 D2 [K06689; EC 2.3.2.23]
- BAP1 (104576640): ubiquitin carboxyl-terminal hydrolase BAP1 isoform X1 [K08588; EC 3.4.19.12]
- E2F6 (104577347): transcription factor E2F6 isoform X1 [K09390]
- FOXK2 (104570984): forkhead box protein K2 [K09404]
- FOXK1 (104573929): forkhead box protein K1 [K09404]
- OGT (104570348): UDP-N-acetylglucosamine--peptide N-acetylglucosaminyltransferase 110 kDa subunit [K09667; EC 2.4.1.255]
- KDM2B (104567197): lysine-specific demethylase 2B isoform X1 [K10276; EC 1.14.11.27]
- KDM2A (104576471): lysine-specific demethylase 2A [K10276; EC 1.14.11.27]
- RNF2 (104566571): E3 ubiquitin-protein ligase RING2 [K10695; EC 2.3.2.27]
- RING1 (104571527): E3 ubiquitin-protein ligase RING1-like [K10695; EC 2.3.2.27]
- RBBP4 (104566258): histone-binding protein RBBP4 [K10752]
- EZH2 (104567375): histone-lysine N-methyltransferase EZH2 isoform X1 [K11430; EC 2.1.1.356]
- CBX4 (104567669): E3 SUMO-protein ligase CBX4 [K11452; EC 2.3.2.-]
- CBX7 (104572943): chromobox protein 7 [K11454]
- CBX8 (104565944): chromobox protein 8 [K11455]
- PHC1 (104570734): polyhomeotic-like protein 1 [K11456]
- PHC3 (104565105): polyhomeotic-like protein 3 [K11458]
- BMI1 (104567063): polycomb group RING finger protein 4 [K11459]
- PCGF2 (104568208): polycomb group RING finger protein 2 [K11460]
- SCMH1 (104577348): polycomb protein SCMH1 [K11461]
- EED (104571808): polycomb protein EED [K11462]
- SUZ12 (104571324): polycomb protein SUZ12 [K11463]
- SCML2 (104576074): sex comb on midleg-like protein 2 [K11465]
- YAF2 (104574005): YY1-associated factor 2 [K11468]
- RYBP (104569321): RING1 and YY1-binding protein [K11469]
- PCGF6 (104577478): polycomb group RING finger protein 6 [K11470]
- ASXL3 (104564491): additional sex combs-like protein [K11471]
- ASXL1 (104571420): additional sex combs-like protein [K11471]
- JARID2 (104568875): protein Jumonji [K11478]
- MTF2 (104569182): metal-response element-binding transcription factor 2 [K11485]
- 104567771: polycomb group RING finger protein 3 [K11488]
- PCGF3 (104571789): polycomb group RING finger protein 3 [K11488]
- PCGF5 (104564718): polycomb group RING finger protein 5 [K11489]
- CBX3 (104573693): chromobox protein 3 [K11586]
- RBBP7 (104574310): histone-binding protein RBBP7 [K11659]
- DCAF7 (104578860): DDB1- and CUL4-associated factor 7 [K11805]
- USP7 (104566500): ubiquitin carboxyl-terminal hydrolase 7 [K11838; EC 3.4.19.12]
- USP45 (104566903): ubiquitin carboxyl-terminal hydrolase 45-like [K11844; EC 3.4.19.12]
- USP16 (104579835): ubiquitin carboxyl-terminal hydrolase 16-like [K11844; EC 3.4.19.12]
- WDR5 (104575415): COMPASS component SWD3 [K14963]
- EZH1 (104578212): LOW QUALITY PROTEIN: histone-lysine N-methyltransferase EZH1 [K17451; EC 2.1.1.356]
- AEBP2 (104568614): zinc finger protein AEBP2 [K17452]
- AUTS2 (104577625): autism susceptibility gene 2 protein [K23214]
- BCOR (104566784): bcl-6 corepressor [K23215]
- MBD5 (104571978): methyl-CpG-binding domain protein 5 [K23219]
- MGA (104568669): MAX gene-associated protein [K23399]
- BCORL1 (104564555): BCL-6 corepressor-like protein 1 [K26199]
- FBRSL1 (104573849): fibrosin-1-like protein [K26254]
- LCOR (104566645): ligand-dependent corepressor [K26260]
- 104566648: ligand-dependent corepressor [K26260]
- SFMBT1 (104565246): scm-like with four MBT domains protein [K26269]
